# Thiamine metabolism - Pristimantibacillus lignocellulolyticus
KEGG pathway plig00730
Organism: Pristimantibacillus lignocellulolyticus (Prokaryotes > Bacteria > Bacilli > Pristimantibacillus)
Genes are placed on KEGG's reference pathway by orthology. The organism may not use every step.
Class: Metabolism > Metabolism of cofactors and vitamins

Reactions
  Adenylyl-[sulfur-carrier protein] => Thiocarboxy-[sulfur-carrier protein]. [Enzyme]-S-sulfanylcysteine + Adenylyl-[sulfur-carrier protein] + Reduced acceptor <=> AMP + Thiocarboxy-[sulfur-carrier protein] + [Enzyme]-cysteine + Acceptor (R07461, EC 2.8.1.4). Catalysed by tRNA uracil 4-sulfurtransferase: thiI (NAG76_15095).
  Thiamin monophosphate => Thiamin diphosphate. ATP + Thiamin monophosphate <=> ADP + Thiamin diphosphate (R00617, EC 2.7.4.16). Catalysed by thiamine-monophosphate kinase: thiL (NAG76_10605).
  Thiamin monophosphate => Thiamine. Thiamin monophosphate + H2O <=> Thiamine + Orthophosphate (R02135, EC 3.1.3.1, 3.1.3.100). Catalysed by alkaline phosphatase: NAG76_00615; ribosome biogenesis GTPase / thiamine phosphate phosphatase: rsgA (NAG76_08775), rsgA (NAG76_15780).
  Thiamine => Thiamin diphosphate. ATP + Thiamine <=> AMP + Thiamin diphosphate (R00619, EC 2.7.6.2). Catalysed by thiamine pyrophosphokinase: NAG76_19185.
  Thiamin diphosphate => Thiamin monophosphate. Thiamin diphosphate + H2O <=> Thiamin monophosphate + Orthophosphate (R00615, EC 3.6.1.-). Catalysed by ribosome biogenesis GTPase / thiamine phosphate phosphatase: rsgA.
  Thiamin diphosphate => Thiamin triphosphate. Thiamin diphosphate + ADP <=> Thiamin triphosphate + AMP (R11319, EC 2.7.4.3). Catalysed by adenylate kinase: NAG76_08260.
  D-Glyceraldehyde 3-phosphate + Pyruvate => 1-Deoxy-D-xylulose 5-phosphate. Pyruvate + D-Glyceraldehyde 3-phosphate <=> 1-Deoxy-D-xylulose 5-phosphate + CO2 (R05636, EC 2.2.1.7). Catalysed by 1-deoxy-D-xylulose-5-phosphate synthase: dxs (NAG76_20900).
  [Enzyme]-cysteine + L-Cysteine => [Enzyme]-S-sulfanylcysteine. [Enzyme]-cysteine + L-Cysteine <=> [Enzyme]-S-sulfanylcysteine + L-Alanine (R07460, EC 2.8.1.7). Catalysed by cysteine desulfurase: NAG76_13990, NAG76_15090.
